One subsystem of EMBL GEMs Plesiocystis pacifica SIR 1, a genome-scale metabolic model of Plesiocystis pacifica SIR 1: 7 reactions and 4 genes.
The model file names no subsystems; reactions are grouped by the subsystem or pathway that their identifiers have in BiGG, VMH, KEGG or MetaCyc, so a group may be only a fragment of its pathway.

- 2 Fe3+ [extracellular space] + Ubiquinol [cytosol] → 2 Fe2+ [extracellular space] + 2 H+ [extracellular space] + Ubiquinone [cytosol]. Quinon:iron(III) oxidoreductase, no gene assigned.
- 2 Flavodoxin reduced + H+ + NADH + 2 NADP+ ⇌ 2 Flavodoxin semi oxidized + NAD+ + 2 NADPH in the cytosol. Flavodoxin : nadp reductase, no gene assigned.
- 3 H+ [cytosol] + NADH [cytosol] + Ubiquinone [cytosol] → NAD+ [cytosol] + 2 H+ [extracellular space] + Ubiquinol [cytosol]. NADH dehydrogenase, encoded by WP_006972304.1 or WP_006976866.1.
- FADH2 + Ubiquinone → FAD + Ubiquinol in the cytosol. Succinate dehydrogenase cytochrome b, encoded by WP_045117251.1.
- 4 H+ [cytosol] + 0.5 O2 [cytosol] + 2 Ferrocytochrome C [cytosol] → H2O [cytosol] + 2 H+ [periplasm] + 2 Ferricytochrome c [cytosol]. Cytochrome-c oxidase (2 protons translocated) periplasm (EC 1.9.3.1), no gene assigned.
- Ferrocytochrome c C42H53FeN8O6S2 + Ferricytochrome c ⇌ Ferricytochrome b + Ferrocytochrome C in the cytosol. Cytochrome b Cytochrome c electron transfer, encoded by WP_006972072.1.
- Menaquinol 8 [cytosol] + 2 Ferricytochrome b [cytosol] → Menaquinone 8 [cytosol] + 2 H+ [periplasm] + 2 Ferrocytochrome c C42H53FeN8O6S2 [cytosol]. Cytochrome b Menaquinone oxidoreductase, no gene assigned.

Subsystem: Energy Metabolism